# Methane metabolism - Sulfurimonas marina
KEGG pathway smax00680
Organism: Sulfurimonas marina (Prokaryotes > Bacteria > Campylobacterota > Sulfurimonas)
The steps and any description are KEGG's general ones. This genome's genes are matched to them by orthology.
Class: Metabolism > Energy metabolism

Methane is metabolized principally by methanotrophs and methanogens in the global carbon cycle. Methanotrophs consume methane as the only source of carbon, while methanogens produce methane as a metabolic byproduct. Methylotrophs, which are microorganisms that can obtain energy for growth by oxidizing one-carbon compounds, such as methanol and methane, are situated between methanotrophs and methanogens. Methanogens can obtain energy for growth by converting a limited number of substrates to methane under anaerobic conditions. Three types of methanogenic pathways are known: CO2 to methane, methanol to methane, and acetate to methane. Methanogens use 2-mercaptoethanesulfonate (CoM; coenzyme M) as the terminal methyl carrier in methanogenesis and have four enzymes for CoM biosynthesis. Coenzyme B-Coenzyme M heterodisulfide reductase (Hdr), requiring for the final reaction steps of methanogenic pathway, is divided into two types: cytoplasmic HdrABC in most methanogens and membrane-bound HdrED in Methanosarcina species. In methanotrophs and methyltrophs methane is oxidized to form formaldehyde, which is at the diverging point for further oxidation to CO2 for energy source and assimilation for biosynthesis. There are three pathways that convert formaldehyde to C2 or C3 compounds: serine pathway, ribulose monophosphate pathway, and xylulose monophosphate pathway. The first two pathways are found in prokaryotes and the third is found in yeast. As a special case of methylotrophs, various amines can be used as carbon sources in trimethylamine metabolism.

Serine biosynthesis, glycerate-3P => serine (module M00020, partly present):
(1) 3-Phospho-D-glycerate => 3-Phosphonooxypyruvate. 3-Phospho-D-glycerate + NAD+ <=> 3-Phosphonooxypyruvate + NADH + H+ (R01513, EC 1.1.1.95). Catalysed by D-3-phosphoglycerate dehydrogenase / 2-oxoglutarate reductase: FJR03_04700.
(2) 3-Phosphonooxypyruvate => O-Phospho-L-serine. Reaction R04173. No gene is listed for this step.
(3) O-Phospho-L-serine => L-Serine. O-Phospho-L-serine + H2O <=> L-Serine + Orthophosphate (R00582, EC 3.1.3.3). Catalysed by phosphoserine phosphatase: serB (FJR03_08965).

Formaldehyde assimilation, xylulose monophosphate pathway (module M00344, partly present):
(1) Formaldehyde => Glycerone. Reaction R01440. No gene is listed for this step.
(2) Glycerone => Glycerone phosphate. Reaction R01011. No gene is listed for this step.
(3) Glycerone phosphate <=> D-Fructose 1,6-bisphosphate. D-Fructose 1,6-bisphosphate <=> Glycerone phosphate + D-Glyceraldehyde 3-phosphate (R01068, EC 4.1.2.13). Catalysed by fructose-bisphosphate aldolase, class II: fbaA (FJR03_02280).
(4) D-Fructose 1,6-bisphosphate => D-Fructose 6-phosphate. D-Fructose 1,6-bisphosphate + H2O <=> D-Fructose 6-phosphate + Orthophosphate (R00762, EC 3.1.3.11). Catalysed by fructose-1,6-bisphosphatase I: FJR03_05820.

Further reactions:
  Glycine => L-Serine. 5,10-Methylenetetrahydrofolate + Glycine + H2O <=> Tetrahydrofolate + L-Serine (R00945, EC 2.1.2.1). Catalysed by glycine hydroxymethyltransferase: FJR03_07380.
  2-Phospho-D-glycerate <=> Phosphoenolpyruvate. 2-Phospho-D-glycerate <=> Phosphoenolpyruvate + H2O (R00658, EC 4.2.1.11). Catalysed by enolase 1/2/3: eno (FJR03_00540).
  Oxaloacetate => (S)-Malate. (S)-Malate + NAD+ <=> Oxaloacetate + NADH + H+ (R00342, EC 1.1.1.37). Catalysed by malate dehydrogenase: mdh (FJR03_05950).
  Acetate <=> Acetyl phosphate. ATP + Acetate <=> ADP + Acetyl phosphate (R00315, EC 2.7.2.1). Catalysed by acetate kinase: FJR03_08255.
  Acetyl phosphate <=> Acetyl-CoA. Acetyl-CoA + Orthophosphate <=> CoA + Acetyl phosphate (R00230, EC 2.3.1.8). Catalysed by phosphate acetyltransferase: FJR03_08260.
  Acetate <=> Acetyl-CoA. ATP + Acetate + CoA <=> AMP + Diphosphate + Acetyl-CoA (R00235, EC 6.2.1.1). Catalysed by acetyl-CoA synthetase: acs (FJR03_03735), acsA (FJR03_06075).
  (2R)-3-Sulfolactate => 3-Sulfopyruvate. (2R)-3-Sulfolactate + NAD+ <=> 3-Sulfopyruvate + NADH + H+ (R07136, EC 1.1.1.37). Catalysed by malate dehydrogenase: mdh.
  D-Fructose 6-phosphate => D-Fructose 1,6-bisphosphate. ATP + D-Fructose 6-phosphate <=> ADP + D-Fructose 1,6-bisphosphate (R00756, EC 2.7.1.11). Catalysed by 6-phosphofructokinase 1: FJR03_02700.
  L-Serine => 5,10-Methylenetetrahydromethanopterin. L-Serine + 5,6,7,8-Tetrahydromethanopterin <=> 5,10-Methylenetetrahydromethanopterin + Glycine + H2O (R09099, EC 2.1.2.1). Catalysed by glycine hydroxymethyltransferase: FJR03_07380.
  2-Phospho-D-glycerate <=> 3-Phospho-D-glycerate (R01518, EC 5.4.2.12). Catalysed by 2,3-bisphosphoglycerate-independent phosphoglycerate mutase: FJR03_08645.
  CO2 => Formate. Formate + NADP+ <=> CO2 + NADPH + H+ (R00134, EC 1.17.1.10). Catalysed by formate dehydrogenase (NADP+) beta subunit: FJR03_09560.
  Formate => CO2. Formate + NAD+ <=> H+ + CO2 + NADH (R00519, EC 1.17.1.9). Catalysed by formate dehydrogenase major subunit: FJR03_09905.
  Acetyl-CoA => Pyruvate. 2 Reduced ferredoxin + Acetyl-CoA + CO2 + 2 H+ <=> 2 Oxidized ferredoxin + Pyruvate + CoA (R01196, EC 1.2.7.1). Catalysed by pyruvate ferredoxin oxidoreductase alpha subunit: FJR03_10310; pyruvate ferredoxin oxidoreductase beta subunit: FJR03_10305; pyruvate ferredoxin oxidoreductase delta subunit: FJR03_10315; pyruvate ferredoxin oxidoreductase gamma subunit: FJR03_10320.
  Pyruvate => Phosphoenolpyruvate. ATP + Pyruvate + H2O <=> AMP + Phosphoenolpyruvate + Orthophosphate (R00199, EC 2.7.9.2). Catalysed by pyruvate, water dikinase: ppsA (FJR03_05430).

Compounds on the reference map, across all species:
CO2; Pyruvate; Acetyl-CoA; Acetate; Oxaloacetate; Glycine; Glyoxylate; Formate; L-Serine; Formaldehyde; Phosphoenolpyruvate; L-Tyrosine; D-Fructose 6-phosphate; Tetrahydrofolate; Glycerone phosphate; D-Glyceraldehyde 3-phosphate; Methanol; 5,10-Methylenetetrahydrofolate; (S)-Malate; Hydroxypyruvate; Glycerone; 3-Phospho-D-glycerate; D-Ribulose 5-phosphate; Methylamine; Acetyl phosphate; D-Xylulose 5-phosphate; CO; D-Glycerate; 2-Oxoadipate; D-Fructose 1,6-bisphosphate; Tyramine; Dimethylamine; Trimethylamine; Sulfoacetaldehyde; 2-Phospho-D-glycerate; Methanofuran; Coenzyme F420; Formylmethanofuran; O-Phospho-L-serine; S-Formylglutathione; N-Methyl-L-glutamate; Reduced coenzyme F420; Trimethylamine N-oxide; 5,6,7,8-Tetrahydromethanopterin; 5-Formyl-5,6,7,8-tetrahydromethanopterin; Methane; 3-Phosphonooxypyruvate; Coenzyme M; 2-(Methylthio)ethanesulfonate; 5,10-Methenyltetrahydromethanopterin; L-Malyl-CoA; 5,10-Methylenetetrahydromethanopterin; 5-Methyl-5,6,7,8-tetrahydromethanopterin; Coenzyme B; 5-Amino-6-(1-D-ribitylamino)uracil; Coenzyme M 7-mercaptoheptanoylthreonine-phosphate heterodisulfide; 3-Sulfopyruvate; D-arabino-Hex-3-ulose 6-phosphate; (2R)-O-Phospho-3-sulfolactate; (2R)-3-Sulfolactate; S-(Hydroxymethyl)glutathione; (R)-(Homo)2-citrate; 2-Oxopimelate; 2-Oxosuberate; 7-Oxoheptanoic acid; 7-Mercaptoheptanoic acid; 7-Mercaptoheptanoylthreonine; (-)-threo-Iso(homo)2-citrate; (R)-(Homo)3-citrate; (-)-threo-Iso(homo)3-citrate; 5-Methyl-H4SPT; Tetrahydrosarcinapterin; Coenzyme F420-3; Coenzyme F420-1; Coenzyme F420-0; 7,8-Didemethyl-8-hydroxy-5-deazariboflavin; (2S)-Lactyl-2-diphospho-5'-guanosine; (2S)-2-Phospholactate; cis-(Homo)2-aconitate; cis-(Homo)3-aconitate; gamma-Glutamyltyramine; (5-Formylfuran-3-yl)methyl phosphate; [5-(Aminomethyl)furan-3-yl]methyl phosphate; [5-(Aminomethyl)furan-3-yl]methyl diphosphate; (4-{4-[2-(gamma-L-Glutamylamino)ethyl]phenoxymethyl}furan-2-yl)methanamine; 5-Amino-5-(4-hydroxybenzyl)-6-(D-ribitylimino)-5,6-dihydrouracil; Dehydro coenzyme F420-0; Enolpyruvoyl-2-diphospho-5'-guanosine

Related pathways:
  Glycolysis / Gluconeogenesis; Pentose phosphate pathway; Glycine, serine and threonine metabolism; Lysine biosynthesis; Glyoxylate and dicarboxylate metabolism; Other carbon fixation pathways; Riboflavin metabolism; Folate biosynthesis; Nitrogen metabolism; Sulfur metabolism
